L-threonine biosynthesis in Isoptericola dokdonensis DS-3

Class: Amino-acid biosynthesis. Proteins placed by automatic annotation (unreviewed entries).

Sub-pathway: L-threonine from L-aspartate
Step 1 of 5: aspartate kinase (EC 2.7.2.4). Genes: ask (I598_2925, A0A161HSH4)
  L-aspartate + ATP = 4-phospho-L-aspartate + ADP [RHEA:23776]
Step 2 of 5: aspartate-semialdehyde dehydrogenase (EC 1.2.1.11). Genes: asd (I598_2926, A0A161I0A5)
  L-aspartate 4-semialdehyde + phosphate + NADP(+) = 4-phospho-L-aspartate + NADPH + H(+) [RHEA:24284]
Step 3 of 5: homoserine dehydrogenase (EC 1.1.1.3). Genes: hom (I598_3414, A0A161HT99)
  L-homoserine + NAD(+) = L-aspartate 4-semialdehyde + NADH + H(+) [RHEA:15757]
  L-homoserine + NADP(+) = L-aspartate 4-semialdehyde + NADPH + H(+) [RHEA:15761]
Step 4 of 5: homoserine kinase (EC 2.7.1.39). Genes: thrB (I598_3416, A0A161IKZ7)
  L-homoserine + ATP = O-phospho-L-homoserine + ADP + H(+) [RHEA:13985]
Step 5 of 5: threonine synthase (EC 4.2.3.1). Genes: thrC (I598_3415, A0A161I1B6)
  O-phospho-L-homoserine + H2O = L-threonine + phosphate [RHEA:10840]
